Target: Pdk1
Organism: Mus musculus (translated from human by orthology)
Identifier: Q8BFP9
Protein name: [Pyruvate dehydrogenase (acetyl-transferring)] kinase isozyme 1, mitochondrial

Regulation collected from pathway and interaction resources:
1. Pgk1 (Phosphoglycerate kinase 1) activates Pdk1 [PhosphoSite, REACH, RLIMS-P, SIGNOR, iPTMnet; PMID 26942675, 31578148, 32737469, 33212041, 27105392, 30283496, 31911580]
2. Pdk1 ([Pyruvate dehydrogenase (acetyl-transferring)] kinase isozyme 1, mitochondrial) acts on Pdk1 [DIP, HINT, HPRD, HPRD-phos, Kinexus, Lit-BM-17, PhosphoSite, iPTMnet; PMID 17683942, 18003900, 12177059, 10455013, 16780920]
3. Pdk2 ([Pyruvate dehydrogenase (acetyl-transferring)] kinase isozyme 2, mitochondrial) activates Pdk1 [BioGRID, Cui2007, HINT, HPRD, SPIKE, Wang; PMID 12573248, 26496610, 32707033, 33961781, 16189514]
4. Akt1 (RAC-alpha serine/threonine-protein kinase) activates Pdk1 [HINT, InnateDB, PhosphoPoint, PhosphoSite, SIGNOR; PMID 27166089, 34278744, 9512493, 27505672]
5. Myc (Myc proto-oncogene protein) acts on Pdk1 [ACSN; PMID 16517405, 16517406, 17785433]
6. Ppp2ca (Serine/threonine-protein phosphatase 2A catalytic subunit alpha isoform) acts on Pdk1 [Kinexus; PMID 10455013, 12177059]
7. Src (Proto-oncogene tyrosine-protein kinase Src) acts on Pdk1 [InnateDB, Kinexus; PMID 18616680, 1148133]
8. Fgfr1 (Fibroblast growth factor receptor 1) activates Pdk1 [PhosphoSite, REACH, SIGNOR, iPTMnet; PMID 22195962]
9. Flt3 acts on Pdk1 [PhosphoSite, REACH, iPTMnet; PMID 22195962]
10. Jak2 (Tyrosine-protein kinase JAK2) acts on Pdk1 [PhosphoSite, REACH, iPTMnet; PMID 22195962]
11. Pkn2 (Serine/threonine-protein kinase N2) acts on Pdk1 [PhosphoPoint, SPIKE; PMID 17110931]
12. Ret (Proto-oncogene tyrosine-protein kinase receptor Ret) acts on Pdk1 [Kinexus; PMID 12738763]
13. Signalling regulators without a cited paper, each acts on Pdk1: Abl1 [PhosphoSite, iPTMnet]; Akt3 [KEGG, PhosphoPoint]; Prkcd, Prkcz, Rps6ka3 [PhosphoPoint]
14. Signalling regulators without a cited paper, each activates Pdk1: Cc2d1a, Pik3ca, Pik3cb, Pik3cd, Pik3cg, Pik3r1, Pik3r2, Pik3r3, Pik3r5, Prkab1 [Wang]; Inpp5a, Inpp5j, Mapk1 [Cui2007, Wang]
15. Signalling regulators without a cited paper, each inhibits Pdk1: Ogt [KEGG]
16. Hif1a (Hypoxia-inducible factor 1-alpha) induces transcription of Pdk1 [GEREDB, KEGG, SIGNOR; PMID 16517405, 17855495, 18269201]
17. Ppara (Peroxisome proliferator-activated receptor alpha) represses transcription of Pdk1 [ExTRI, NTNU.Curated; PMID 17669420, 23867003]
18. Foxp3 (Forkhead box protein P3) regulates transcription of Pdk1 [HTRIdb; PMID 20554955]
19. Jun (Transcription factor Jun) induces transcription of Pdk1 [ExTRI, NTNU.Curated, TRRUST, DoRothEA confidence D; PMID 19910471]
20. Rela (Transcription factor p65) induces transcription of Pdk1 [ExTRI, NTNU.Curated; PMID 23867003]
21. Phosphorylation at Ser25 by Pdk1 [HPRD, KEA, phosphoELM; PMID 12177059, 10455013]; Ppp2ca [KEA; PMID 10455013]
22. Phosphorylation at Tyr136 by Fgfr1 [PhosphoSite, SIGNOR; PMID 22195962]
23. Phosphorylation at Tyr241 by Fgfr1 [PhosphoSite, REACH, SIGNOR; PMID 22195962]; Jak2 [PhosphoSite, REACH; PMID 22195962]; Flt3 [PhosphoSite, REACH; PMID 22195962]; Abl1 [PhosphoSite]
24. Phosphorylation at Tyr242 by Fgfr1 [PhosphoSite, SIGNOR; PMID 22195962]
25. Phosphorylation at Thr344 by Akt1 [PhosphoSite, SIGNOR; PMID 27505672]
26. Phosphorylation at Ser394 by Pdk1 [HPRD, KEA, phosphoELM; PMID 12177059]
27. Binding partners, no direction known: Setd2 [KEGG]